Pathway: Aminoacyl-tRNA biosynthesis - Methylocella silvestris
KEGG pathway msl00970
Organism: Methylocella silvestris (Prokaryotes > Bacteria > Alphaproteobacteria > Methylocella)
The steps and any description are KEGG's general ones. This genome's genes are matched to them by orthology.
Class: Genetic Information Processing > Translation

## Reactions
- L-Tyrosine => L-Tyrosyl-tRNA(Tyr). ATP + L-Tyrosine + tRNA(Tyr) <=> AMP + Diphosphate + L-Tyrosyl-tRNA(Tyr) (R02918, EC 6.1.1.1). Catalysed by tyrosyl-tRNA synthetase: Msil_1616.
- L-Alanine => L-Alanyl-tRNA. ATP + L-Alanine + tRNA(Ala) <=> AMP + Diphosphate + L-Alanyl-tRNA (R03038, EC 6.1.1.7). Catalysed by alanyl-tRNA synthetase: Msil_3523.
- L-Arginine => L-Arginyl-tRNA(Arg). ATP + L-Arginine + tRNA(Arg) <=> AMP + Diphosphate + L-Arginyl-tRNA(Arg) (R03646, EC 6.1.1.19). Catalysed by arginyl-tRNA synthetase: Msil_0495.
- L-Asparaginyl-tRNA(Asn) => L-Aspartyl-tRNA(Asn). L-Asparaginyl-tRNA(Asn) + L-Glutamate + Orthophosphate + ADP <=> L-Aspartyl-tRNA(Asn) + L-Glutamine + ATP + H2O (R04212, EC 6.3.5.6). Catalysed by aspartyl-tRNA(Asn)/glutamyl-tRNA(Gln) amidotransferase subunit A: Msil_0738; aspartyl-tRNA(Asn)/glutamyl-tRNA(Gln) amidotransferase subunit B: Msil_0737; aspartyl-tRNA(Asn)/glutamyl-tRNA(Gln) amidotransferase subunit C: Msil_0739.
- L-Cysteine => L-Cysteinyl-tRNA(Cys). ATP + L-Cysteine + tRNA(Cys) <=> AMP + Diphosphate + L-Cysteinyl-tRNA(Cys) (R03650, EC 6.1.1.16). Catalysed by cysteinyl-tRNA synthetase: Msil_0135.
- Glutaminyl-tRNA => L-Glutamyl-tRNA(Gln). Glutaminyl-tRNA + L-Glutamate + Orthophosphate + ADP <=> L-Glutamyl-tRNA(Gln) + L-Glutamine + ATP + H2O (R03905, EC 6.3.5.7). Catalysed by aspartyl-tRNA(Asn)/glutamyl-tRNA(Gln) amidotransferase subunit A: Msil_0738; aspartyl-tRNA(Asn)/glutamyl-tRNA(Gln) amidotransferase subunit B: Msil_0737; aspartyl-tRNA(Asn)/glutamyl-tRNA(Gln) amidotransferase subunit C: Msil_0739.
- Glycine => Glycyl-tRNA(Gly). ATP + Glycine + tRNA(Gly) <=> AMP + Diphosphate + Glycyl-tRNA(Gly) (R03654, EC 6.1.1.14). Catalysed by glycyl-tRNA synthetase alpha chain: Msil_1111; glycyl-tRNA synthetase beta chain: Msil_1109.
- L-Histidine => L-Histidyl-tRNA(His). ATP + L-Histidine + tRNA(His) <=> AMP + Diphosphate + L-Histidyl-tRNA(His) (R03655, EC 6.1.1.21). Catalysed by histidyl-tRNA synthetase: Msil_0805.
- L-Isoleucine => L-Isoleucyl-tRNA(Ile). ATP + L-Isoleucine + tRNA(Ile) <=> AMP + Diphosphate + L-Isoleucyl-tRNA(Ile) (R03656, EC 6.1.1.5). Catalysed by isoleucyl-tRNA synthetase: Msil_2860.
- L-Leucine => L-Leucyl-tRNA. ATP + L-Leucine + tRNA(Leu) <=> AMP + Diphosphate + L-Leucyl-tRNA (R03657, EC 6.1.1.4). Catalysed by leucyl-tRNA synthetase: Msil_0336.
- L-Lysine => L-Lysyl-tRNA. ATP + L-Lysine + tRNA(Lys) <=> AMP + Diphosphate + L-Lysyl-tRNA (R03658, EC 6.1.1.6). Catalysed by lysyl-tRNA synthetase, class I: Msil_3798.
- L-Methionine => L-Methionyl-tRNA. ATP + L-Methionine + tRNA(Met) <=> AMP + Diphosphate + L-Methionyl-tRNA (R03659, EC 6.1.1.10). Catalysed by methionyl-tRNA synthetase: Msil_0541.
- L-Methionyl-tRNA + 10-Formyltetrahydrofolate <=> Tetrahydrofolate + N-Formylmethionyl-tRNA (R03940, EC 2.1.2.9). Catalysed by methionyl-tRNA formyltransferase: Msil_1129.
- L-Phenylalanine => L-Phenylalanyl-tRNA(Phe). ATP + L-Phenylalanine + tRNA(Phe) <=> AMP + Diphosphate + L-Phenylalanyl-tRNA(Phe) (R03660, EC 6.1.1.20). Catalysed by phenylalanyl-tRNA synthetase alpha chain: Msil_1426; phenylalanyl-tRNA synthetase beta chain: Msil_1838.
- L-Proline => L-Prolyl-tRNA(Pro). ATP + L-Proline + tRNA(Pro) <=> AMP + Diphosphate + L-Prolyl-tRNA(Pro) (R03661, EC 6.1.1.15). Catalysed by prolyl-tRNA synthetase: Msil_0701.
- L-Serine => L-Seryl-tRNA(Ser). ATP + L-Serine + tRNA(Ser) <=> AMP + Diphosphate + L-Seryl-tRNA(Ser) (R03662, EC 6.1.1.11). Catalysed by seryl-tRNA synthetase: Msil_0586.
- L-Threonine => L-Threonyl-tRNA(Thr). ATP + L-Threonine + tRNA(Thr) <=> AMP + Diphosphate + L-Threonyl-tRNA(Thr) (R03663, EC 6.1.1.3). Catalysed by threonyl-tRNA synthetase: Msil_3538.
- L-Tryptophan => L-Tryptophanyl-tRNA(Trp). ATP + L-Tryptophan + tRNA(Trp) <=> AMP + Diphosphate + L-Tryptophanyl-tRNA(Trp) (R03664, EC 6.1.1.2). Catalysed by tryptophanyl-tRNA synthetase: Msil_2568.
- L-Valine => L-Valyl-tRNA(Val). ATP + L-Valine + tRNA(Val) <=> AMP + Diphosphate + L-Valyl-tRNA(Val) (R03665, EC 6.1.1.9). Catalysed by valyl-tRNA synthetase: Msil_1688.
- L-Aspartate => L-Aspartyl-tRNA(Asp). tRNA(Asp) + L-Aspartate + ATP <=> L-Aspartyl-tRNA(Asp) + Diphosphate + AMP (R05577, EC 6.1.1.12). Catalysed by aspartyl-tRNA synthetase: Msil_0209.
- L-Glutamate => L-Glutamyl-tRNA(Glu). tRNA(Glu) + L-Glutamate + ATP <=> L-Glutamyl-tRNA(Glu) + Diphosphate + AMP (R05578, EC 6.1.1.17). Catalysed by glutamyl-tRNA synthetase: Msil_0131, Msil_1680.
- L-Serine => L-Seryl-tRNA(Sec). ATP + L-Serine + tRNA(Sec) <=> AMP + Diphosphate + L-Seryl-tRNA(Sec) (R08218, EC 6.1.1.11). Catalysed by seryl-tRNA synthetase: Msil_0586.
- L-Seryl-tRNA(Sec) => L-Selenocysteinyl-tRNA(Sec). L-Seryl-tRNA(Sec) + Selenophosphoric acid <=> L-Selenocysteinyl-tRNA(Sec) + Orthophosphate (R08219, EC 2.9.1.1). Catalysed by L-seryl-tRNA(Ser) seleniumtransferase: Msil_3334.

## Other genes on the map
- Msil_R0013: tRNA-Ala [K14218]
- Msil_R0057: tRNA-Ala [K14218]
- Msil_R0031: tRNA-Ala [K14218]
- Msil_R0041: tRNA-Ala [K14218]
- Msil_R0045: tRNA-Arg [K14219]
- Msil_R0051: tRNA-Arg [K14219]
- Msil_R0010: tRNA-Arg [K14219]
- Msil_R0035: tRNA-Arg [K14219]
- Msil_R0002: tRNA-Asn [K14220]
- Msil_R0049: tRNA-Asp [K14221]
- Msil_R0001: tRNA-Cys [K14222]
- Msil_R0036: tRNA-Gln [K14223]
- Msil_R0004: tRNA-Gln [K14223]
- Msil_R0034: tRNA-Glu [K14224]
- Msil_R0053: tRNA-Glu [K14224]
- Msil_R0052: tRNA-Gly [K14225]
- Msil_R0021: tRNA-Gly [K14225]
- Msil_R0023: tRNA-Gly [K14225]
- Msil_R0027: tRNA-Gly [K14225]
- Msil_R0055: tRNA-His [K14226]
- Msil_R0032: tRNA-Ile [K14227]
- Msil_R0042: tRNA-Ile [K14227]
- Msil_R0037: tRNA-Leu [K14228]
- Msil_R0014: tRNA-Leu [K14228]
- Msil_R0047: tRNA-Leu [K14228]
- Msil_R0016: tRNA-Leu [K14228]
- Msil_R0003: tRNA-Leu [K14228]
- Msil_R0015: tRNA-Lys [K14229]
- Msil_R0022: tRNA-Lys [K14229]
- Msil_R0058: tRNA-Met [K14230]
- Msil_R0026: tRNA-Met [K14230]
- Msil_R0006: tRNA-Met [K14230]
- Msil_R0019: tRNA-Phe [K14231]
- Msil_R0012: tRNA-Pro [K14232]
- Msil_R0009: tRNA-Pro [K14232]
- Msil_R0011: tRNA-Pro [K14232]
- Msil_R0020: tRNA-Ser [K14233]
- Msil_R0038: tRNA-Ser [K14233]
- Msil_R0008: tRNA-Ser [K14233]
- Msil_R0018: tRNA-Ser [K14233]
- Msil_R0028: tRNA-Thr [K14234]
- Msil_R0024: tRNA-Thr [K14234]
- Msil_R0025: tRNA-Thr [K14234]
- Msil_R0017: tRNA-Trp [K14235]
- Msil_R0007: tRNA-Tyr [K14236]
- Msil_R0048: tRNA-Val [K14237]
- Msil_R0050: tRNA-Val [K14237]
- Msil_R0046: tRNA-Val [K14237]
- Msil_R0054: tRNA-Sec [K14238]
